MapMan bin: Protein biosynthesis > ribosome biogenesis > large ribosomal subunit (LSU) > LSU proteome > component RPL19
Species: Lotus japonicus
Database: MapMan bin assignment (PLAZA 5.0)
Identifier: 17.1.2.1.20
Parent bin: Protein biosynthesis > ribosome biogenesis > large ribosomal subunit (LSU) > LSU proteome

Genes assigned to this bin (3):
- Lj1g0011800
- Lj1g0024495
- Lj5g0009701
